Organism: Rhodococcus oxybenzonivorans. Proteins placed by automatic annotation (unreviewed entries).

Member: diacylglycerol O-acyltransferase (EC 2.3.1.20). Genes: CBI38_09460 (A0A2S2BT33), CBI38_09395 (A0A2S2BT74), CBI38_09550 (A0A2S2BT94), CBI38_11700 (A0A2S2BU70), CBI38_16115 (A0A2S2BW34), CBI38_19090 (A0A2S2BXI4), CBI38_23045 (A0A2S2BZD4), CBI38_24405 (A0A2S2C001), CBI38_10095 (A0A2S2C3J5), CBI38_16120 (A0A2S2C461), CBI38_17040 (A0A2S2C463), CBI38_15185 (A0A2S2C469)
  an acyl-CoA + a 1,2-diacyl-sn-glycerol = a triacyl-sn-glycerol + CoA [RHEA:10868]

Pathway: triacylglycerol biosynthesis (glycerolipid metabolism) in Rhodococcus oxybenzonivorans.
